Organism: Bos taurus

Ligands in cell-cell communication lists:
AMH (Anti-Muellerian hormone): listed by ConnectomeDB2025; inferred from the human pair; PMID 8596488
AREG: listed by ConnectomeDB2025; inferred from the human pair; PMID 10085134, 2466334
BTC (Probetacellulin): listed by ConnectomeDB2025; inferred from the human pair; PMID 21897861, 8144591, 9528863
CCN2 (CCN family member 2): listed by ConnectomeDB2025; inferred from the human pair; PMID 23929714
DCN (Decorin): listed by ConnectomeDB2025; inferred from the human pair; PMID 12105206, 9988678
EFEMP1: listed by ConnectomeDB2025; inferred from the human pair; PMID 19804359
EGF: listed by ConnectomeDB2025; inferred from the human pair; PMID 10348342, 10788520, 11228164, 12093292, 12297050, 12620237, 15620700, 16274239, 6289330, 9837959
EPGN: listed by ConnectomeDB2025; inferred from the human pair; PMID 28988771
EREG: listed by ConnectomeDB2025; inferred from the human pair; PMID 9419975
GPNMB: listed by ConnectomeDB2025; inferred from the human pair; PMID 33706413
HBEGF: listed by ConnectomeDB2025; inferred from the human pair; PMID 11228164, 12725245, 9135143
L1CAM: listed by ConnectomeDB2025; inferred from the human pair; PMID 22815787
LOC615045: listed by ConnectomeDB2025; inferred from the human pair; PMID 28440478
LRIG1: listed by ConnectomeDB2025; inferred from the human pair; PMID 16847455
LRIG2: listed by ConnectomeDB2025; inferred from the human pair; PMID 25353163
MIF (Macrophage migration inhibitory factor): listed by ConnectomeDB2025; inferred from the human pair; PMID 26280537
NRG3: listed by ConnectomeDB2025; inferred from the human pair; PMID 9772300
RNASE4 (Ribonuclease 4): listed by ConnectomeDB2025; inferred from the human pair; PMID 29606349
S100A4 (Protein S100-A4): listed by ConnectomeDB2025; inferred from the human pair; PMID 30083275
SPINK1 (Serine protease inhibitor Kazal-type 1): listed by ConnectomeDB2025; inferred from the human pair; PMID 21368222
ST6GAL1: listed by ConnectomeDB2025; inferred from the human pair; PMID 29402301
TGFA: listed by ConnectomeDB2025; inferred from the human pair; PMID 12297049, 3018723
TNC: listed by ConnectomeDB2025; inferred from the human pair; PMID 11470832
WNT9A: listed by ConnectomeDB2025; inferred from the human pair; PMID 31110287

Receptor: EGFR